Prephenate biosynthesis in Colletotrichum orchidophilum

Class: Metabolic intermediate biosynthesis. Proteins placed by automatic annotation (unreviewed entries).

Sub-pathway: prephenate from chorismate
Step 1 of 1: chorismate mutase (EC 5.4.99.5). Genes: CORC01_09951 (A0A1G4B019)
  chorismate = prephenate [RHEA:13897]
